Phospholipid metabolism in Austrofundulus limnaeus

Class: Lipid metabolism. Proteins placed by automatic annotation (unreviewed entries).

Member: phosphatidate phosphatase (EC 3.1.3.4); diacylglycerol diphosphate phosphatase (EC 3.6.1.75); 2-lysophosphatidate phosphatase (EC 3.1.3.106). Genes: plpp1a (A0A2I4B2G5)
  a 1,2-diacyl-sn-glycero-3-phosphate + H2O = a 1,2-diacyl-sn-glycerol + phosphate [RHEA:27429]
  1,2-dihexadecanoyl-sn-glycero-3-phosphate + H2O = 1,2-dihexadecanoyl-sn-glycerol + phosphate [RHEA:43236]
  an N-acylsphing-4-enine 1-phosphate + H2O = an N-acylsphing-4-enine + phosphate [RHEA:33743]
  (9Z)-octadecenoyl-sn-glycero-3-phosphate + H2O = (9Z-octadecenoyl)-glycerol + phosphate [RHEA:50884]
  a monoacyl-sn-glycero-3-phosphate + H2O = a monoacylglycerol + phosphate [RHEA:46736]
  N-(octanoyl)-sphing-4-enine-1-phosphate + H2O = N-octanoylsphing-4-enine + phosphate [RHEA:62040]
  sphing-4-enine 1-phosphate + H2O = sphing-4-enine + phosphate [RHEA:27518]
  N-(9Z-octadecenoyl)-ethanolamine phosphate + H2O = N-(9Z-octadecenoyl) ethanolamine + phosphate [RHEA:62160]
  1,2-di-(9Z-octadecenoyl)-sn-glycero-3-phosphate + H2O = 1,2-di-(9Z-octadecenoyl)-sn-glycerol + phosphate [RHEA:43244]
  a 1,2-diacyl-sn-glycerol 3-diphosphate + H2O = a 1,2-diacyl-sn-glycero-3-phosphate + phosphate + H(+) [RHEA:27449]
  1-(9Z-octadecenoyl)-sn-glycero-3-phosphate + H2O = 1-(9Z-octadecenoyl)-sn-glycerol + phosphate [RHEA:39835]
  1-hexadecanoyl-2-(9Z-octadecenoyl)-sn-glycero-3-phosphate + H2O = 1-hexadecanoyl-2-(9Z-octadecenoyl)-sn-glycerol + phosphate [RHEA:41255]
  a 1-acyl-sn-glycero-3-phosphate + H2O = a 1-acyl-sn-glycerol + phosphate [RHEA:33155]
Member: phosphatidate phosphatase (EC 3.1.3.4); diacylglycerol diphosphate phosphatase (EC 3.6.1.75); 2-lysophosphatidate phosphatase (EC 3.1.3.106). Genes: LOC106513684 (A0A2I4ARI0)
  a 1,2-diacyl-sn-glycero-3-phosphate + H2O = a 1,2-diacyl-sn-glycerol + phosphate [RHEA:27429]
  (9Z)-octadecenoyl-sn-glycero-3-phosphate + H2O = (9Z-octadecenoyl)-glycerol + phosphate [RHEA:50884]
  a monoacyl-sn-glycero-3-phosphate + H2O = a monoacylglycerol + phosphate [RHEA:46736]
  1,2-di-(9Z-octadecenoyl)-sn-glycero-3-phosphate + H2O = 1,2-di-(9Z-octadecenoyl)-sn-glycerol + phosphate [RHEA:43244]
  N-(9Z-octadecenoyl)-ethanolamine phosphate + H2O = N-(9Z-octadecenoyl) ethanolamine + phosphate [RHEA:62160]
  1,2-dihexadecanoyl-sn-glycero-3-phosphate + H2O = 1,2-dihexadecanoyl-sn-glycerol + phosphate [RHEA:43236]
  N-(octanoyl)-sphing-4-enine-1-phosphate + H2O = N-octanoylsphing-4-enine + phosphate [RHEA:62040]
  an N-acylsphing-4-enine 1-phosphate + H2O = an N-acylsphing-4-enine + phosphate [RHEA:33743]
  sphing-4-enine 1-phosphate + H2O = sphing-4-enine + phosphate [RHEA:27518]
  a 1,2-diacyl-sn-glycerol 3-diphosphate + H2O = a 1,2-diacyl-sn-glycero-3-phosphate + phosphate + H(+) [RHEA:27449]
  1-(9Z-octadecenoyl)-sn-glycero-3-phosphate + H2O = 1-(9Z-octadecenoyl)-sn-glycerol + phosphate [RHEA:39835]
  1-hexadecanoyl-2-(9Z-octadecenoyl)-sn-glycero-3-phosphate + H2O = 1-hexadecanoyl-2-(9Z-octadecenoyl)-sn-glycerol + phosphate [RHEA:41255]
  a 1-acyl-sn-glycero-3-phosphate + H2O = a 1-acyl-sn-glycerol + phosphate [RHEA:33155]
Member: phosphatidate phosphatase (EC 3.1.3.4); diacylglycerol diphosphate phosphatase (EC 3.6.1.75); 2-lysophosphatidate phosphatase (EC 3.1.3.106). Genes: plpp1a (A0A2I4B2L5)
  a 1,2-diacyl-sn-glycero-3-phosphate + H2O = a 1,2-diacyl-sn-glycerol + phosphate [RHEA:27429]
  N-(octanoyl)-sphing-4-enine-1-phosphate + H2O = N-octanoylsphing-4-enine + phosphate [RHEA:62040]
  sphing-4-enine 1-phosphate + H2O = sphing-4-enine + phosphate [RHEA:27518]
  1,2-di-(9Z-octadecenoyl)-sn-glycero-3-phosphate + H2O = 1,2-di-(9Z-octadecenoyl)-sn-glycerol + phosphate [RHEA:43244]
  a monoacyl-sn-glycero-3-phosphate + H2O = a monoacylglycerol + phosphate [RHEA:46736]
  an N-acylsphing-4-enine 1-phosphate + H2O = an N-acylsphing-4-enine + phosphate [RHEA:33743]
  N-(9Z-octadecenoyl)-ethanolamine phosphate + H2O = N-(9Z-octadecenoyl) ethanolamine + phosphate [RHEA:62160]
  1,2-dihexadecanoyl-sn-glycero-3-phosphate + H2O = 1,2-dihexadecanoyl-sn-glycerol + phosphate [RHEA:43236]
  (9Z)-octadecenoyl-sn-glycero-3-phosphate + H2O = (9Z-octadecenoyl)-glycerol + phosphate [RHEA:50884]
  1-(9Z-octadecenoyl)-sn-glycero-3-phosphate + H2O = 1-(9Z-octadecenoyl)-sn-glycerol + phosphate [RHEA:39835]
  a 1,2-diacyl-sn-glycerol 3-diphosphate + H2O = a 1,2-diacyl-sn-glycero-3-phosphate + phosphate + H(+) [RHEA:27449]
  1-hexadecanoyl-2-(9Z-octadecenoyl)-sn-glycero-3-phosphate + H2O = 1-hexadecanoyl-2-(9Z-octadecenoyl)-sn-glycerol + phosphate [RHEA:41255]
  a 1-acyl-sn-glycero-3-phosphate + H2O = a 1-acyl-sn-glycerol + phosphate [RHEA:33155]
Other members. Genes: plpp5 (A0A2I4AR98), lpcat2 (A0A2I4B6M9), LOC106521611 (A0A2I4BPM4), plpp4 (A0A2I4C9E8), lpcat4 (A0A2I4CBB3), lpcat1 (A0A2I4CV63)
